A KEGG organism pathway
Organism: Tigriopus californicus (tidepool copepod) (Eukaryotes > Animals > other Arthropods > Crustaceans)
Derived from the reference map by orthology, which does not show that the pathway is active here.
Only part of this genome's gene assignments is listed here.

Reactions
  LL-2,6-Diaminoheptanedioate <=> meso-2,6-Diaminoheptanedioate (R02735, EC 5.1.1.7). Catalysed by diaminopimelate epimerase: 131887247.
  meso-2,6-Diaminoheptanedioate => L-Lysine. meso-2,6-Diaminoheptanedioate <=> L-Lysine + CO2 (R00451, EC 4.1.1.20). Catalysed by diaminopimelate decarboxylase: 131887259.

This pathway is Lysine biosynthesis - Tigriopus californicus (tidepool copepod).
KEGG pathway tcf00300
Class: Metabolism > Amino acid metabolism
